D-glycero-D-manno-heptose 7-phosphate biosynthesis in Alteromonas pelagimontana

Class: Carbohydrate biosynthesis. Proteins placed by automatic annotation (unreviewed entries).

Sub-pathway: D-glycero-alpha-D-manno-heptose 7-phosphate and D-glycero-beta-D-manno-heptose 7-phosphate from sedoheptulose 7-phosphate
Step 1 of 1: D-sedoheptulose-7-phosphate isomerase (EC 5.3.1.28). Genes: gmhA (CA267_004495, A0A6M4MBA4)
  2 D-sedoheptulose 7-phosphate = D-glycero-alpha-D-manno-heptose 7-phosphate + D-glycero-beta-D-manno-heptose 7-phosphate [RHEA:27489]
